Pathway: Virion - Hepatitis viruses - Danio aesculapii (panther danio)
KEGG pathway daes03272
Organism: Danio aesculapii (panther danio) (Eukaryotes > Animals > Fishes > Cypriniformes)
Genes are placed on KEGG's reference pathway by orthology. The organism may not use every step.
Only part of this genome's gene assignments is listed here.
Class: Genetic Information Processing > Information processing in viruses

Genes
  dpp4 (130216503): dipeptidyl-peptidase 4 [K01278; EC 3.4.14.5]
  fap (130235365): dipeptidyl-peptidase 4 [K01278; EC 3.4.14.5]
  130218162: epidermal growth factor receptor [K04361; EC 2.7.10.1]
  egfra (130234429): epidermal growth factor receptor [K04361; EC 2.7.10.1]
  130213823: claudin [K06087]
  cldn28 (130214343): claudin [K06087]
  cldn2 (130214670): claudin [K06087]
  cldn3d (130215267): claudin [K06087]
  cldnb (130215268): claudin [K06087]
  cldn3c (130215269): claudin [K06087]
  130215270: claudin [K06087]
  cldn29 (130215272): claudin [K06087]
  cldn11b (130218603): claudin [K06087]
  cldni (130221232): claudin [K06087]
  cldnk (130221614): claudin [K06087]
  cldn31 (130223044): claudin [K06087]
  cldn26 (130228424): claudin [K06087]
  cldng (130229407): claudin [K06087]
  cldn15b (130229581): claudin [K06087]
  cldn34a (130230130): claudin [K06087]
  cldn10a (130230449): claudin [K06087]
  cldn15a (130231802): claudin [K06087]
  cldn7a (130231818): claudin [K06087]
  cldn5a (130233877): claudin [K06087]
  cldn10b (130234608): claudin [K06087]
  cldn11a (130236084): claudin [K06087]
  cldn7b (130236227): claudin [K06087]
  cldn23.2 (130236388): claudin [K06087]
  cldn5b (130236412): claudin [K06087]
  130237614: claudin [K06087]
  cldn19 (130237741): claudin [K06087]
  cldn1 (130238995): claudin [K06087]
  cldn15la (130240974): claudin [K06087]
  cldnj (130241561): claudin [K06087]
  130241671: claudin [K06087]
  130241672: claudin [K06087]
  cldn8.2 (130241954): claudin [K06087]
  cldn8.1 (130241957): claudin [K06087]
  cldn15lb (130242369): claudin [K06087]
  cldn12 (130242787): claudin [K06087]
  130244996: claudin [K06087]
  cldn35 (130246499): claudin [K06087]
  oclnb (130229151): occludin [K06088]
  si:ch73-61d6.3 (130233772): occludin [K06088]
  130236463: occludin [K06088]
  hspg2 (130216790): basement membrane-specific heparan sulfate proteoglycan core protein [K06255]
  cd63 (130216777): CD63 antigen [K06497]
  lamp1a (130233922): lysosomal-associated membrane protein 1/2 [K06528]
  tsg101a (130219777): ESCRT-I complex subunit TSG101 [K12183]
  tsg101b (130232252): ESCRT-I complex subunit TSG101 [K12183]
  chmp1a (130219492): charged multivesicular body protein 1 [K12197]
  chmp1b (130229052): charged multivesicular body protein 1 [K12197]
  scarb1 (130236036): scavenger receptor class B, member 1 [K13885]
  slc10a1 (130248148): solute carrier family 10 (sodium/bile acid cotransporter), member 1 [K14341]
  chmp7 (130233127): charged multivesicular body protein 7 [K15053]
  ist1 (130232319): vacuolar protein sorting-associated protein IST1 [K19476]
